Organism: Chenopodium quinoa
Source: MapMan bin assignment (MapMan store resource 546)

Genes assigned to this bin (2):
- aur62015962-ra
- aur62021168-ra

MapMan bin: Phytohormone action > abscisic acid > biosynthesis > xanthoxin oxidase (ABA2)
Identifier: 11.1.1.5
Parent bin: Phytohormone action > abscisic acid > biosynthesis
